A KEGG organism pathway
Organism: Sporosarcina sp. P33 (Prokaryotes > Bacteria > Bacilli > Sporosarcina)
Projected from a reference pathway through KEGG orthologs, so not all of it need apply to this organism.

Reaction sequence 1 (genes listed for only part of it)
1) CO2 + D-Ribulose 1,5-bisphosphate => 3-Phospho-D-glycerate. Reaction R00024. No gene is listed for this step.
2) 3-Phospho-D-glycerate => 3-Phospho-D-glyceroyl phosphate. ATP + 3-Phospho-D-glycerate <=> ADP + 3-Phospho-D-glyceroyl phosphate (R01512, EC 2.7.2.3). Catalysed by phosphoglycerate kinase: pgk (SporoP33_04755).
3) 3-Phospho-D-glyceroyl phosphate => D-Glyceraldehyde 3-phosphate. D-Glyceraldehyde 3-phosphate + Orthophosphate + NAD+ <=> 3-Phospho-D-glyceroyl phosphate + NADH + H+ (R01061, EC 1.2.1.12, 1.2.1.59). Catalysed by glyceraldehyde 3-phosphate dehydrogenase (phosphorylating): SporoP33_04760; glyceraldehyde-3-phosphate dehydrogenase (NAD(P)+) (phosphorylating): SporoP33_02210. Alternatively: D-Glyceraldehyde 3-phosphate + Orthophosphate + NADP+ <=> 3-Phospho-D-glyceroyl phosphate + NADPH + H+ (R01063, EC 1.2.1.59). Catalysed by glyceraldehyde-3-phosphate dehydrogenase (NAD(P)+) (phosphorylating): SporoP33_02210.
4) D-Glyceraldehyde 3-phosphate <=> Glycerone phosphate (R01015, EC 5.3.1.1). Catalysed by triosephosphate isomerase (TIM): tpiA (SporoP33_04750).
5) D-Glyceraldehyde 3-phosphate + Glycerone phosphate => D-Fructose 1,6-bisphosphate. D-Fructose 1,6-bisphosphate <=> Glycerone phosphate + D-Glyceraldehyde 3-phosphate (R01068, EC 4.1.2.13). Catalysed by fructose-bisphosphate aldolase, class II: SporoP33_11415.
6) D-Fructose 1,6-bisphosphate => D-Fructose 6-phosphate. D-Fructose 1,6-bisphosphate + H2O <=> D-Fructose 6-phosphate + Orthophosphate (R00762, EC 3.1.3.11). Catalysed by fructose-1,6-bisphosphatase II: glpX (SporoP33_11430).
7) D-Fructose 6-phosphate + D-Glyceraldehyde 3-phosphate <=> D-Erythrose 4-phosphate + D-Xylulose 5-phosphate (R01067, EC 2.2.1.1). Catalysed by transketolase: SporoP33_14705.
8) D-Erythrose 4-phosphate + Glycerone phosphate => Sedoheptulose 1,7-bisphosphate. Sedoheptulose 1,7-bisphosphate <=> Glycerone phosphate + D-Erythrose 4-phosphate (R01829, EC 4.1.2.13). Catalysed by fructose-bisphosphate aldolase, class II: SporoP33_11415.
9) From the product of step 7: D-Erythrose 4-phosphate + D-Fructose 6-phosphate => Sedoheptulose 7-phosphate + D-Glyceraldehyde 3-phosphate. Sedoheptulose 7-phosphate + D-Glyceraldehyde 3-phosphate <=> D-Erythrose 4-phosphate + D-Fructose 6-phosphate (R08575, EC 2.2.1.2). Catalysed by transaldolase: SporoP33_11420.
10) From the product of step 8: Sedoheptulose 1,7-bisphosphate => Sedoheptulose 7-phosphate. Reaction R01845. No gene is listed for this step.
11) Sedoheptulose 7-phosphate + D-Glyceraldehyde 3-phosphate <=> D-Ribose 5-phosphate + D-Xylulose 5-phosphate (R01641, EC 2.2.1.1). Catalysed by transketolase: SporoP33_14705.
12) D-Ribose 5-phosphate <=> D-Ribulose 5-phosphate (R01056, EC 5.3.1.6). Catalysed by ribose 5-phosphate isomerase B: SporoP33_11495.
13) From the product of step 11: D-Xylulose 5-phosphate => D-Ribulose 5-phosphate. D-Ribulose 5-phosphate <=> D-Xylulose 5-phosphate (R01529, EC 5.1.3.1). Catalysed by ribulose-phosphate 3-epimerase: SporoP33_14065.
14) D-Ribulose 5-phosphate => D-Ribulose 1,5-bisphosphate. Reaction R01523. No gene is listed for this step.

Further reactions
- Oxaloacetate => (S)-Malate. (S)-Malate + NAD+ <=> Oxaloacetate + NADH + H+ (R00342, EC 1.1.1.37). Catalysed by malate dehydrogenase: SporoP33_02255, SporoP33_08435.
- Oxaloacetate => Phosphoenolpyruvate. ATP + Oxaloacetate <=> ADP + Phosphoenolpyruvate + CO2 (R00341, EC 4.1.1.49). Catalysed by phosphoenolpyruvate carboxykinase (ATP): SporoP33_03425.

Name of this pathway: Carbon fixation in photosynthetic organisms - Sporosarcina sp. P33
KEGG pathway spor00710
Class: Metabolism > Energy metabolism
